Organism: Rhinopithecus bieti. Proteins placed by automatic annotation (unreviewed entries).

Member: Delta(14)-sterol reductase (EC 1.3.1.70). Genes: ENSRBIG00000026647.1 (A0A2K6K5D3), ENSRBIG00000043754.1 (A0A2K6MY37)
  4,4-dimethyl-5alpha-cholesta-8,24-dien-3beta-ol + NADP(+) = 4,4-dimethyl-5alpha-cholesta-8,14,24-trien-3beta-ol + NADPH + H(+) [RHEA:18561]
  4,4-dimethyl-8,14-cholestadien-3beta-ol + NADPH + H(+) = 4,4-dimethyl-5alpha-cholest-8-en-3beta-ol + NADP(+) [RHEA:46812]
  5alpha-cholest-8,14-dien-3beta-ol + NADPH + H(+) = 5alpha-cholest-8-en-3beta-ol + NADP(+) [RHEA:46456]
Member: diphosphomevalonate decarboxylase (EC 4.1.1.33). Genes: ENSRBIG00000034837.1 (A0A2K6LE04)
  (R)-5-diphosphomevalonate + ATP = isopentenyl diphosphate + ADP + CO2 + phosphate [RHEA:23732]
Member: 7-dehydrocholesterol reductase (EC 1.3.1.21); cholesterol-5,6-oxide hydrolase (EC 3.3.2.11). Genes: ENSRBIG00000013070.1 (A0AAJ7I846)
  cholesterol + NADP(+) = 7-dehydrocholesterol + NADPH + H(+) [RHEA:23984]
  7-dehydrodesmosterol + NADPH + H(+) = desmosterol + NADP(+) [RHEA:46740]
  5,6beta-epoxy-5beta-cholestan-3beta-ol + H2O = 5alpha-cholestane-3beta,5,6beta-triol [RHEA:15113]
  5,6alpha-epoxy-5alpha-cholestan-3beta-ol + H2O = 5alpha-cholestane-3beta,5,6beta-triol [RHEA:11964]
Member: Delta(14)-sterol reductase (EC 1.3.1.70). Genes: ENSRBIG00000043754.1 (A0A2K6MY50)
  5alpha-cholest-8,14-dien-3beta-ol + NADPH + H(+) = 5alpha-cholest-8-en-3beta-ol + NADP(+) [RHEA:46456]
  4,4-dimethyl-8,14-cholestadien-3beta-ol + NADPH + H(+) = 4,4-dimethyl-5alpha-cholest-8-en-3beta-ol + NADP(+) [RHEA:46812]
  4,4-dimethyl-5alpha-cholesta-8,24-dien-3beta-ol + NADP(+) = 4,4-dimethyl-5alpha-cholesta-8,14,24-trien-3beta-ol + NADPH + H(+) [RHEA:18561]
Member: Delta(14)-sterol reductase (EC 1.3.1.70). Genes: ENSRBIG00000026647.1 (A0A2K6K5F1)
  4,4-dimethyl-8,14-cholestadien-3beta-ol + NADPH + H(+) = 4,4-dimethyl-5alpha-cholest-8-en-3beta-ol + NADP(+) [RHEA:46812]
  4,4-dimethyl-5alpha-cholesta-8,24-dien-3beta-ol + NADP(+) = 4,4-dimethyl-5alpha-cholesta-8,14,24-trien-3beta-ol + NADPH + H(+) [RHEA:18561]
  5alpha-cholest-8,14-dien-3beta-ol + NADPH + H(+) = 5alpha-cholest-8-en-3beta-ol + NADP(+) [RHEA:46456]

Pathway: cholesterol biosynthesis (steroid biosynthesis) in Rhinopithecus bieti.
